Plant cellulose biosynthesis in Arachis duranensis

Class: Glycan metabolism. Proteins placed by automatic annotation (unreviewed entries).

Member: cellulose synthase (UDP-forming) (EC 2.4.1.12). Genes: LOC107459364 (A0A6P4B6R4), LOC107468276 (A0A6P4BNE1), LOC107471841 (A0A6P4BRT4), LOC107467848 (A0A6P4C7U6), LOC107480348 (A0A6P4CR60), LOC107482226 (A0A6P4CXJ1), LOC107482095 (A0A6P4D1Y2), LOC107491613 (A0A6P4DGK4), LOC107495311 (A0A6P4DW80), LOC107462760 (A0A6P5MQ35), LOC107463008 (A0A6P5MQG4)
  [(1->4)-beta-D-glucosyl](n) + UDP-alpha-D-glucose = [(1->4)-beta-D-glucosyl](n+1) + UDP + H(+) [RHEA:19929]
